Organism: Fulvivirga imtechensis AK7. Proteins placed by automatic annotation (unreviewed entries).

Member: tRNA (guanine(46)-N(7))-methyltransferase (EC 2.1.1.33). Genes: trmB (C900_03416, L8JRK6)
  guanosine(46) in tRNA + S-adenosyl-L-methionine = N(7)-methylguanosine(46) in tRNA + S-adenosyl-L-homocysteine [RHEA:42708]

Pathway: N(7)-methylguanine-tRNA biosynthesis (trna modification) in Fulvivirga imtechensis AK7.
